External stimuli response > light > red/far red light > substrate adaptor of regulatory SCF ubiquitin ligase (AFR)
Cucumis sativus, MapMan bin assignment (MapMan store resource 536)

Identifier: 26.1.1.6
Parent bin: External stimuli response > light > red/far red light

Genes assigned to this bin (1):
- csav3_1g032360
